Gut microbiome atlas model msp_0822: Glycolysis / Gluconeogenesis
Organism: unclassified Oscillospiraceae (metagenomic species pangenome msp_0822)
15 reactions.
The model file names no subsystems; reactions are grouped by the subsystem or pathway that their identifiers have in BiGG, VMH, KEGG or MetaCyc, so a group may be only a fragment of its pathway.

- ATP + Oxaloacetate + H+ => ADP + CO2 + Phosphoenolpyruvate in the cytosol. ATP:oxaloacetate carboxy-lyase (transphosphorylating) (EC 4.1.1.49), no gene assigned.
- ADP + Phosphoenolpyruvate => ATP + Pyruvate in the cytosol. ATP:pyruvate O2-phosphotransferase (EC 2.7.1.40), no gene assigned.
- Pyruvate + TPP + H+ => CO2 + 2-Hydroxyethyl-ThPP in the cytosol. pyruvate:thiamin diphosphate acetaldehydetransferase (EC 1.2.4.1, 2.2.1.6, 4.1.1.1), no gene assigned.
- CoA + Pyruvate + 2 Oxidizedferredoxin => CO2 + Acetyl-CoA + 2 H+ + 2 Reducedferredoxin in the cytosol. pyruvate:ferredoxin 2-oxidoreductase (CoA-acetylating) (EC 1.2.7.1), no gene assigned.
- Acetyl-CoA + Dihydrolipoamide <=> CoA + S-Acetyldihydrolipoamide in the cytosol. acetyl-CoA:enzyme N6-(dihydrolipoyl)lysine S-acetyltransferase (EC 2.3.1.12), no gene assigned.
- NAD + Ethanol <=> NADH + H+ + Acetaldehyde in the cytosol. Ethanol:NAD+ oxidoreductase (EC 1.1.1.1, 1.1.1.71), no gene assigned.
- Glucose-1-phosphate <=> D-glucose-6-phosphate in the cytosol. alpha-D-Glucose 1-phosphate 1,6-phosphomutase (EC 5.4.2.2, 5.4.2.5), no gene assigned.
- D-glucose-6-phosphate <=> beta-D-Glucose 6-phosphate in the cytosol. alpha-D-Glucose 6-phosphate ketol-isomerase (EC 5.1.3.15, 5.3.1.9), no gene assigned.
- beta-D-Glucose 6-phosphate <=> D-fructose-6-phosphate in the cytosol. beta-D-Glucose 6-phosphate ketol-isomerase (EC 5.3.1.9), no gene assigned.
- Glyceraldehyde3-phosphate <=> Glycerone-phosphate in the cytosol. D-Glyceraldehyde-3-phosphate ketol-isomerase (EC 5.3.1.1), no gene assigned.
- NAD + Phosphate + Glyceraldehyde3-phosphate <=> NADH + 1,3-Bisphospho-D-glycerate in the cytosol. D-Glyceraldehyde-3-phosphate:NAD+ oxidoreductase(phosphorylating) (EC 1.2.1.12, 1.2.1.13, 1.2.1.59), no gene assigned.
- ADP + 1,3-Bisphospho-D-glycerate => ATP + H+ + 3-Phosphoglycerate in the cytosol. ATP:3-phospho-D-glycerate 1-phosphotransferase (EC 2.7.2.3), no gene assigned.
- 2-Phospho-D-glycerate <=> 3-Phosphoglycerate in the cytosol. 2-Phospho-D-glycerate 2,3-phosphomutase (EC 5.4.2.1, 5.4.2.4), no gene assigned.
- ATP + beta-D-Glucose => ADP + beta-D-Glucose 6-phosphate in the cytosol. ATP:D-glucose 6-phosphotransferase (EC 2.7.1.1, 2.7.1.2), no gene assigned.
- D-Glucose + H+ + Protein N-pros-phosphohistidine => D-glucose-6-phosphate + Protein histidine in the cytosol. Protein-N(pai)-phosphohistidine:sugar N(pai)-phosphotransferase (EC 2.7.1.69), no gene assigned.